# Glycosaminoglycan biosynthesis - heparan sulfate / heparin - Equus caballus (horse)
KEGG pathway ecb00534
Organism: Equus caballus (horse) (Eukaryotes > Animals > Mammals > Perissodactyla)
Genes are placed on KEGG's reference pathway by orthology. The organism may not use every step.
Class: Metabolism > Glycan biosynthesis and metabolism

Heparan sulfate (HS) and heparin (Hep) are glycosaminoglycans with repeating disaccharide units that consist of alternating residues of alpha-D-glucosamine (GlcN) and uronic acid, the latter being either beta-D-glucuronic acid (GlcA) or alpha-L-iduronic acid (IdoA). In these sugar residues, sulfation modification may be performed at various positions. Structural studies show that Hep possesses a higher degree of sulfation than HS. The biosynthesis of HS/Hep occurs with the addition of the first GlcNAc residue by EXTL3 glycosyltransferase after completion of tetrasaccharide linkage region attached to serine residue of a core protein. The chain polymeraization is then catalyzed by EXT1 and EXT2 transferases. As the chain polymerizes, HS/Hep undergoes a series of modification reactions including N-deacetylation, N-sulfation, epimerization, and subsequently O-sulfation. As final products of biosynthesis, HS is present in the form of hepran sulfate proteoglycan (HSPG) whereas Hep exists as a sugar chain without a core protein. The proteoglycan families with HS, as well as CS (chondroitin sulfate), DS (dermatan sulfate), and KS (keratan sulfate), are composed of two main types depending on the subcellular locations: cell membrane and extracellular matrix. HS/Hep has been shown to bind to a variety of molecules, such as growth factors, chemokines, morphogens, and extracellular matrix components.

## Glycosaminoglycan biosynthesis, linkage tetrasaccharide (module M00057, complete in this genome)
(1) [Protein]-L-serine => (Xyl)1 (Ser)1. UDP-D-xylose + [Protein]-L-serine <=> UDP + G00154 (R05925, EC 2.4.2.26). Catalysed by protein xylosyltransferase: XYLT1 (100053250), XYLT2 (100069884).
(2) (Xyl)1 (Ser)1 => (Gal)1 (Xyl)1 (Ser)1. UDP-D-galactose + G00154 <=> UDP + G00155 (R05926, EC 2.4.1.133). Catalysed by xylosylprotein 4-beta-galactosyltransferase: B4GALT7 (100058225).
(3) (Gal)1 (Xyl)1 (Ser)1 => (Gal)2 (Xyl)1 (Ser)1. UDP-D-galactose + G00155 <=> UDP + G00156 (R05927, EC 2.4.1.134). Catalysed by galactosylxylosylprotein 3-beta-galactosyltransferase: B3GALT6 (100146417).
(4) (Gal)2 (Xyl)1 (Ser)1 => (Gal)2 (GlcA)1 (Xyl)1 (Ser)1. UDP-D-glucuronate + G00156 <=> UDP + G00157 (R05928, EC 2.4.1.135). Catalysed by galactosylgalactosylxylosylprotein 3-beta-glucuronosyltransferase 3: B3GAT3 (100063587).

## Glycosaminoglycan biosynthesis, heparan sulfate backbone (module M00059, complete in this genome)
(1) (Gal)2 (GlcA)1 (Xyl)1 (Ser)1 => (Gal)2 (GlcA)1 (GlcNAc)1 (Xyl)1 (Ser)1. UDP-N-acetyl-D-glucosamine + G00157 <=> UDP + G00162 (R05930, EC 2.4.1.223). Catalysed by alpha-1,4-N-acetylglucosaminyltransferase EXTL2: EXTL2 (100050181); alpha-1,4-N-acetylglucosaminyltransferase EXTL3: EXTL3 (100054778).
(2) (Gal)2 (GlcA)1 (GlcNAc)1 (Xyl)1 (Ser)1 => (Gal)2 (GlcA)2 (GlcNAc)1 (Xyl)1 (Ser)1. UDP-D-glucuronate + G00162 <=> UDP + G00163 (R05935, EC 2.4.1.225). Catalysed by glucuronyl/N-acetylglucosaminyl transferase EXT1: EXT1 (100056983); glucuronyl/N-acetylglucosaminyl transferase EXT2: EXT2 (100055879).
(3) (Gal)2 (GlcA)2 (GlcNAc)1 (Xyl)1 (Ser)1 => (Gal)2 (GlcA)2 (GlcNAc)2 (Xyl)1 (Ser)1. UDP-N-acetyl-D-glucosamine + G00163 <=> UDP + G00164 (R05936, EC 2.4.1.224). Catalysed by alpha-1,4-N-acetylglucosaminyltransferase EXTL1: EXTL1 (100071242); alpha-1,4-N-acetylglucosaminyltransferase EXTL3: EXTL3.

## Further reactions
- G00164 + UDP-D-glucuronate <=> G00165 + UDP (R10138, EC 2.4.1.225). Catalysed by glucuronyl/N-acetylglucosaminyl transferase EXT1: EXT1; glucuronyl/N-acetylglucosaminyl transferase EXT2: EXT2.
- G00165 + UDP-N-acetyl-D-glucosamine <=> G13062 + UDP (R10139, EC 2.4.1.224). Catalysed by glucuronyl/N-acetylglucosaminyl transferase EXT1: EXT1; glucuronyl/N-acetylglucosaminyl transferase EXT2: EXT2.

## Other genes on the map
- HS3ST1 (100056091): heparan sulfate glucosamine 3-O-sulfotransferase 1 [K01024; EC 2.8.2.23]
- GLCE (100052581): D-glucuronyl C5-epimerase [K01793; EC 5.1.3.17]
- HS2ST1 (100063266): heparan sulfate 2-O-sulfotransferase HS2ST1 [K02513; EC 2.8.2.-]
- HS6ST1 (100068973): heparan sulfate 6-O-sulfotransferase HS6ST1 [K02514; EC 2.8.2.-]
- NDST1 (100060315): bifunctional heparan sulfate N-deacetylase/N-sulfotransferase 1 isoform X1 [K02576; EC 3.5.1.-, 2.8.2.8]
- NDST2 (100064113): bifunctional heparan sulfate N-deacetylase/N-sulfotransferase 2 isoform X1 [K02577; EC 3.5.1.-, 2.8.2.8]
- NDST3 (100064122): bifunctional heparan sulfate N-deacetylase/N-sulfotransferase 3 isoform X1 [K02578; EC 3.5.1.-, 2.8.2.8]
- NDST4 (100064177): bifunctional heparan sulfate N-deacetylase/N-sulfotransferase 4 [K02579; EC 3.5.1.-, 2.8.2.8]
- HS3ST2 (100068342): heparan sulfate glucosamine 3-O-sulfotransferase 2 [K07808; EC 2.8.2.29]
- HS3ST3B1 (100063069): heparan sulfate glucosamine 3-O-sulfotransferase 3B1 [K07809; EC 2.8.2.30]
- HS3ST3A1 (100073112): heparan sulfate glucosamine 3-O-sulfotransferase 3A1 [K07809; EC 2.8.2.30]
- HS6ST2 (100054266): heparan sulfate 6-O-sulfotransferase HS6ST2 [K08102; EC 2.8.2.-]
- HS6ST3 (100146646): heparan sulfate 6-O-sulfotransferase HS6ST3 [K08103; EC 2.8.2.-]
- HS3ST5 (100066938): heparan sulfate glucosamine 3-O-sulfotransferase 5 [K08104; EC 2.8.2.23]

## Modules complete in this genome
- Glycosaminoglycan biosynthesis, linkage tetrasaccharide (M00057)
- Glycosaminoglycan biosynthesis, heparan sulfate backbone (M00059)
